Pathway: RNA polymerase - Cellulomonas dongxiuzhuiae
KEGG pathway cdon03020
Organism: Cellulomonas dongxiuzhuiae (Prokaryotes > Bacteria > Actinomycetota > Cellulomonas)
Projected from a reference pathway through KEGG orthologs, so not all of it need apply to this organism.
Only part of this genome's gene assignments is listed here.
Class: Genetic Information Processing > Transcription

Genes
- KKR89_13000: DNA-directed RNA polymerase subunit alpha [K03040; EC 2.7.7.6]
- rpoB (KKR89_13220): DNA-directed RNA polymerase subunit beta [K03043; EC 2.7.7.6]
- KKR89_13215: DNA-directed RNA polymerase subunit beta' [K03046; EC 2.7.7.6]
- rpoZ (KKR89_09160): DNA-directed RNA polymerase subunit omega [K03060; EC 2.7.7.6]
